MapMan bin: Vesicle trafficking > post-Golgi trafficking > clathrin coated vesicle (CCV) machinery > CCV accessory factor activities > clathrin uncoating protein (AUL)
Species: Helianthus annuus
Database: MapMan bin assignment (PLAZA 5.0)
Identifier: 22.3.1.8.4
Parent bin: Vesicle trafficking > post-Golgi trafficking > clathrin coated vesicle (CCV) machinery > CCV accessory factor activities

Genes assigned to this bin (11):
- HanXRQChr01g0013781
- HanXRQChr04g0116591
- HanXRQChr05g0151771
- HanXRQChr06g0182461
- HanXRQChr08g0226251
- HanXRQChr09g0268551
- HanXRQChr09g0268991
- HanXRQChr16g0501511
- HanXRQChr16g0508381
- HanXRQChr16g0508581
- HanXRQChr16g0530651
